Tyrosine metabolism in Aquaspirillum serpens DSM 68
Subsystem of EMBL GEMs Aquaspirillum serpens DSM 68, a genome-scale metabolic model of Aquaspirillum serpens DSM 68. It holds 3 reactions and 2 genes.
The model file names no subsystems; reactions are grouped by the subsystem or pathway that their identifiers have in BiGG, VMH, KEGG or MetaCyc, so a group may be only a fragment of its pathway.

1. 4 carboxy 2 hydroxymuconate 6 semialdehyde dehydrogenase (4C2HM6SADH), EC 1.2.1.60
   H2O + NAD+ + 2-Hydroxy-5-carboxymethylmuconate-Semialdehyde => 2 H+ + NADH + 5-Carboxymethyl-2-hydroxymuconate  (cytosol)

2. 2-hydroxyhepta-2,4-diene-1,7-dioate isomerase (HHDDI)
   2-Hydroxyhepta-2-4-dienedioate <=> 2-Oxohept-3-ene-1,7-dioate  (cytosol)
   Genes: WP_022654612.1

3. 2-oxo-hept-3-ene-1,7-dioate hydratase (OHEDH), EC 4.2.1.-
   H2O + 2-Oxohept-3-ene-1,7-dioate => 2,4-Dihydroxyhept-2-enedioate  (cytosol)
   Genes: WP_022653257.1